Phenylalanine, tyrosine and tryptophan biosynthesis - Keratinibaculum paraultunense
KEGG pathway kpar00400
Organism: Keratinibaculum paraultunense (Prokaryotes > Bacteria > other Bacillota > Keratinibaculum)
Projected from a reference pathway through KEGG orthologs, so not all of it need apply to this organism.
Class: Metabolism > Amino acid metabolism

## Shikimate pathway, phosphoenolpyruvate + erythrose-4P => chorismate (module M00022, partly present)
Step 1: Phosphoenolpyruvate + D-Erythrose 4-phosphate => 2-Dehydro-3-deoxy-D-arabino-heptonate 7-phosphate. Phosphoenolpyruvate + D-Erythrose 4-phosphate + H2O <=> 2-Dehydro-3-deoxy-D-arabino-heptonate 7-phosphate + Orthophosphate (R01826, EC 2.5.1.54). Catalysed by 3-deoxy-7-phosphoheptulonate synthase: JL105_05765.
Step 2: 2-Dehydro-3-deoxy-D-arabino-heptonate 7-phosphate => 3-Dehydroquinate. 2-Dehydro-3-deoxy-D-arabino-heptonate 7-phosphate <=> 3-Dehydroquinate + Orthophosphate (R03083, EC 4.2.3.4). Catalysed by 3-dehydroquinate synthase: aroB (JL105_04250).
Step 3: 3-Dehydroquinate <=> 3-Dehydroshikimate. 3-Dehydroquinate <=> 3-Dehydroshikimate + H2O (R03084, EC 4.2.1.10). Catalysed by 3-dehydroquinate dehydratase II: aroQ (JL105_04700).
Step 4: 3-Dehydroshikimate <=> Shikimate. Shikimate + NADP+ <=> 3-Dehydroshikimate + NADPH + H+ (R02413, EC 1.1.1.25). Catalysed by shikimate dehydrogenase: aroE (JL105_04605).
Step 5: Shikimate => Shikimate 3-phosphate. ATP + Shikimate <=> ADP + Shikimate 3-phosphate (R02412, EC 2.7.1.71). Catalysed by shikimate kinase: JL105_04695.
Step 6: Shikimate 3-phosphate <=> 5-O-(1-Carboxyvinyl)-3-phosphoshikimate. Reaction R03460. No gene is listed for this step.
Step 7: 5-O-(1-Carboxyvinyl)-3-phosphoshikimate => Chorismate. 5-O-(1-Carboxyvinyl)-3-phosphoshikimate <=> Chorismate + Orthophosphate (R01714, EC 4.2.3.5). Catalysed by chorismate synthase: aroC (JL105_04245).

## Further reactions
- Indoleglycerol phosphate <=> L-Tryptophan. L-Serine + Indoleglycerol phosphate <=> L-Tryptophan + D-Glyceraldehyde 3-phosphate + H2O (R02722, EC 4.2.1.20). Catalysed by tryptophan synthase beta chain: trpB (JL105_03020).
- Chorismate <=> Prephenate (R01715, EC 5.4.99.5). Catalysed by chorismate mutase: aroH (JL105_04980).
- Phenylpyruvate <=> L-Phenylalanine. L-Phenylalanine + 2-Oxoglutarate <=> Phenylpyruvate + L-Glutamate (R00694, EC 2.6.1.1, 2.6.1.9). Catalysed by aspartate aminotransferase: JL105_05080; histidinol-phosphate aminotransferase: hisC (JL105_00090), JL105_01905.
- 3-(4-Hydroxyphenyl)pyruvate <=> L-Tyrosine. L-Tyrosine + 2-Oxoglutarate <=> 3-(4-Hydroxyphenyl)pyruvate + L-Glutamate (R00734, EC 2.6.1.1, 2.6.1.9). Catalysed by aspartate aminotransferase: JL105_05080; histidinol-phosphate aminotransferase: hisC, JL105_01905.
- Indoleglycerol phosphate <=> Indole. Indoleglycerol phosphate <=> Indole + D-Glyceraldehyde 3-phosphate (R02340, EC 4.2.1.20). Catalysed by tryptophan synthase beta chain: trpB.
- Indole => L-Tryptophan. L-Serine + Indole <=> L-Tryptophan + H2O (R00674, EC 4.2.1.20). Catalysed by tryptophan synthase beta chain: trpB.
